Path2Models BMID000000140940: Glycolysis / Gluconeogenesis
Organism: Carsonella ruddii (strain PV)
1 reaction and 1 gene.
The model assigns no subsystems; reactions are grouped by the KEGG pathway of their KEGG reaction, so a group may be only a fragment of its pathway. Arrows are two-way because the pipeline did not curate directions.

1. pyruvate:thiamin diphosphate acetaldehydetransferase (decarboxylating) (MNXR59103_i), EC 1.2.4.1, 2.2.1.6, 4.1.1.1
   H(+) + H(+) + pyruvate + Thiamine diphosphate ⇌ CO(2) + 2-Hydroxyethyl-ThPP  (intracellular)
   Genes: CRP_127
   KEGG R00014